Phytohormone action > ethylene > biosynthesis > 1-aminocyclopropane-1-carboxylate (ACC) synthase
Triticum turgidum, MapMan bin assignment (PLAZA 5.0)

Identifier: 11.5.1.1
Parent bin: Phytohormone action > ethylene > biosynthesis

Genes assigned to this bin (6):
TRITD4Bv1G018890, TRITD3Av1G032750, TRITD2Av1G234510, TRITD4Av1G187630, TRITD3Bv1G040100, TRITD2Bv1G196680
